Glutathione metabolism - Corynebacterium glaucum
KEGG pathway cgv00480
Organism: Corynebacterium glaucum (Prokaryotes > Bacteria > Actinomycetota > Corynebacterium)
Genes are placed on KEGG's reference pathway by orthology. The organism may not use every step.
Class: Metabolism > Metabolism of other amino acids

[Reactions]
L-Glutamate => gamma-L-Glutamyl-L-cysteine. ATP + L-Glutamate + L-Cysteine <=> ADP + Orthophosphate + gamma-L-Glutamyl-L-cysteine (R00894, EC 6.3.2.2). Catalysed by glutamate---cysteine ligase / carboxylate-amine ligase: ybdK2 (CGLAU_10930).
Cys-Gly => Glycine + L-Cysteine. Cys-Gly + H2O <=> L-Cysteine + Glycine (R00899, EC 3.4.11.1, 3.4.11.2). Catalysed by leucyl aminopeptidase: pepA (CGLAU_08580); aminopeptidase N: pepN2 (CGLAU_09910).
R-S-Cysteinylglycine => S-Substituted L-cysteine + Glycine. R-S-Cysteinylglycine + H2O <=> S-Substituted L-cysteine + Glycine (R04951, EC 3.4.11.1, 3.4.11.2). Catalysed by leucyl aminopeptidase: pepA; aminopeptidase N: pepN2.
NADP+ => NADPH. Isocitrate + NADP+ <=> 2-Oxoglutarate + CO2 + NADPH + H+ (R00267, EC 1.1.1.42). Catalysed by isocitrate dehydrogenase: icd (CGLAU_02480).
NADP+ => NADPH. 6-Phospho-D-gluconate + NADP+ <=> D-Ribulose 5-phosphate + CO2 + NADPH + H+ (R01528, EC 1.1.1.44). Catalysed by 6-phosphogluconate dehydrogenase: gndA (CGLAU_06265).
NADP+ => NADPH. beta-D-Glucose 6-phosphate + NADP+ <=> D-Glucono-1,5-lactone 6-phosphate + NADPH + H+ (R02736, EC 1.1.1.363, 1.1.1.49). Catalysed by glucose-6-phosphate 1-dehydrogenase: zwf (CGLAU_06685).

[Compounds on the reference map, across all species]
NADPH; NADP+; Acetyl-CoA; L-Glutamate; Glycine; Glutathione; Ascorbate; L-Ornithine; L-Cysteine; Glutathione disulfide; Putrescine; L-Amino acid; Spermidine; gamma-L-Glutamyl-L-cysteine; Spermine; RX; Cys-Gly; Cadaverine; 5-Oxoproline; Trypanothione; R-S-Glutathione; Trypanothione disulfide; Bis-gamma-glutamylcystine; (5-L-Glutamyl)-L-amino acid; Dehydroascorbate; S-Substituted L-cysteine; S-Substituted N-acetyl-L-cysteine; R-S-Cysteinylglycine; Glutathionylspermidine; Glutathionylspermine; Bis(glutathionyl)spermine; Bis(glutathionyl)spermine disulfide; Aminopropylcadaverine; Glutathionylaminopropylcadaverine; Homotrypanothione; Homotrypanothione disulfide; Tryparedoxin; Tryparedoxin disulfide

[Related pathways]
Arginine biosynthesis; Alanine, aspartate and glutamate metabolism; Cysteine and methionine metabolism; Taurine and hypotaurine metabolism; Cyanoamino acid metabolism
